Lysine biosynthesis in Pedobacter heparinus DSM 2366

Genome GCF_000023825.1 (Bacteroidota); 11 of 12 orthologous groups present.

- MetL1, Aspartate kinase (COG0527; EC 2.7.2.4): PHEP_RS11565 (WP_015808149.1, 437 aa), PHEP_RS14500 (WP_015808733.1, 424 aa), PHEP_RS18985 (WP_015809604.1, 815 aa)
- Asd, Aspartate-semialdehyde dehydrogenase (COG0136; EC 1.2.1.11): PHEP_RS18230 (WP_015809454.1, 330 aa)
- DapA, 4-hydroxy-tetrahydrodipicolinate synthase (COG0329; EC 4.3.3.7): PHEP_RS02615 (WP_012780699.1, 312 aa), PHEP_RS08465 (WP_015807516.1, 353 aa), PHEP_RS10975 (WP_015808030.1, 308 aa), PHEP_RS11030 (WP_015808041.1, 309 aa), PHEP_RS13935 (WP_015808624.1, 311 aa), PHEP_RS16200 (WP_238326487.1, 312 aa), PHEP_RS16510 (WP_015809122.1, 293 aa), PHEP_RS17780 (WP_015809373.1, 308 aa), PHEP_RS17820 (WP_015809381.1, 286 aa)
- DapB, 4-hydroxy-tetrahydrodipicolinate reductase (COG0289; EC 1.17.1.8): PHEP_RS17555 (WP_015809329.1, 246 aa)
- DapD, Tetrahydrodipicolinate N-succinyltransferase (COG2171; EC 2.3.1.117): PHEP_RS04320 (WP_012781024.1, 272 aa)
- AbgB, N-acetyldiaminopimelate deacetylase (COG1473; EC 3.5.1.47): PHEP_RS01365 (WP_143715795.1, 394 aa)
- DapF, Diaminopimelate epimerase (COG0253; EC 5.1.1.7): PHEP_RS01040 (WP_012780387.1, 261 aa)
- LysA, Diaminopimelate decarboxylase (COG0019; EC 4.1.1.20): PHEP_RS11560 (WP_015808148.1, 384 aa)
- ARO8, 2-aminoadipate aminotransferase (COG1167; EC 2.6.1.39): PHEP_RS08255 (WP_015807475.1, 489 aa), PHEP_RS18940 (WP_015809595.1, 471 aa)
- LysX, LysW-2-aminoadipate ligase (COG0189; EC 6.3.2.43): PHEP_RS20210 (WP_015809851.1, 330 aa)
- Saccharopine reductase, EC 1.5.1.10 (COG1748): PHEP_RS11995 (WP_015808236.1, 354 aa)
Not found in this genome: Lys2b (COG3320)
